A KEGG organism pathway
Organism: Candidatus Annandia pinicola (Prokaryotes > Bacteria > Enterobacteria > Annandia)
Genes are placed on KEGG's reference pathway by orthology. The organism may not use every step.
Only part of this genome's gene assignments is listed here.

Reactions:
  L-Tyrosine => L-Tyrosyl-tRNA(Tyr). ATP + L-Tyrosine + tRNA(Tyr) <=> AMP + Diphosphate + L-Tyrosyl-tRNA(Tyr) (R02918, EC 6.1.1.1). Catalysed by tyrosyl-tRNA synthetase: tyrS (GFK87_00138).
  L-Alanine => L-Alanyl-tRNA. ATP + L-Alanine + tRNA(Ala) <=> AMP + Diphosphate + L-Alanyl-tRNA (R03038, EC 6.1.1.7). Catalysed by alanyl-tRNA synthetase: alaS (GFK87_00210).
  L-Arginine => L-Arginyl-tRNA(Arg). ATP + L-Arginine + tRNA(Arg) <=> AMP + Diphosphate + L-Arginyl-tRNA(Arg) (R03646, EC 6.1.1.19). Catalysed by arginyl-tRNA synthetase: argS (GFK87_00154).
  L-Asparagine => L-Asparaginyl-tRNA(Asn). ATP + L-Asparagine + tRNA(Asn) <=> AMP + Diphosphate + L-Asparaginyl-tRNA(Asn) (R03648, EC 6.1.1.22). Catalysed by asparaginyl-tRNA synthetase: asnS (GFK87_00236).
  L-Cysteine => L-Cysteinyl-tRNA(Cys). ATP + L-Cysteine + tRNA(Cys) <=> AMP + Diphosphate + L-Cysteinyl-tRNA(Cys) (R03650, EC 6.1.1.16). Catalysed by cysteinyl-tRNA synthetase: cysS (GFK87_00108).
  L-Glutamine => Glutaminyl-tRNA. ATP + L-Glutamine + tRNA(Gln) <=> AMP + Diphosphate + Glutaminyl-tRNA (R03652, EC 6.1.1.18). Catalysed by glutaminyl-tRNA synthetase: glnS (GFK87_00119).
  Glycine => Glycyl-tRNA(Gly). ATP + Glycine + tRNA(Gly) <=> AMP + Diphosphate + Glycyl-tRNA(Gly) (R03654, EC 6.1.1.14). Catalysed by glycyl-tRNA synthetase alpha chain: glyQ (GFK87_00083); glycyl-tRNA synthetase beta chain: glyS (GFK87_00084).
  L-Histidine => L-Histidyl-tRNA(His). ATP + L-Histidine + tRNA(His) <=> AMP + Diphosphate + L-Histidyl-tRNA(His) (R03655, EC 6.1.1.21). Catalysed by histidyl-tRNA synthetase: hisS (GFK87_00102).
  L-Isoleucine => L-Isoleucyl-tRNA(Ile). ATP + L-Isoleucine + tRNA(Ile) <=> AMP + Diphosphate + L-Isoleucyl-tRNA(Ile) (R03656, EC 6.1.1.5). Catalysed by isoleucyl-tRNA synthetase: ileS (GFK87_00340).
  L-Leucine => L-Leucyl-tRNA. ATP + L-Leucine + tRNA(Leu) <=> AMP + Diphosphate + L-Leucyl-tRNA (R03657, EC 6.1.1.4). Catalysed by leucyl-tRNA synthetase: leuS (GFK87_00113).
  L-Lysine => L-Lysyl-tRNA. ATP + L-Lysine + tRNA(Lys) <=> AMP + Diphosphate + L-Lysyl-tRNA (R03658, EC 6.1.1.6). Catalysed by lysyl-tRNA synthetase, class II: lysU (GFK87_00007).
  L-Methionine => L-Methionyl-tRNA. ATP + L-Methionine + tRNA(Met) <=> AMP + Diphosphate + L-Methionyl-tRNA (R03659, EC 6.1.1.10). Catalysed by methionyl-tRNA synthetase: metG (GFK87_00126).
  L-Methionyl-tRNA + 10-Formyltetrahydrofolate <=> Tetrahydrofolate + N-Formylmethionyl-tRNA (R03940, EC 2.1.2.9). Catalysed by methionyl-tRNA formyltransferase: fmt (GFK87_00272).
  L-Phenylalanine => L-Phenylalanyl-tRNA(Phe). ATP + L-Phenylalanine + tRNA(Phe) <=> AMP + Diphosphate + L-Phenylalanyl-tRNA(Phe) (R03660, EC 6.1.1.20). Catalysed by phenylalanyl-tRNA synthetase alpha chain: pheS (GFK87_00164); phenylalanyl-tRNA synthetase beta chain: pheT (GFK87_00163).
  L-Proline => L-Prolyl-tRNA(Pro). ATP + L-Proline + tRNA(Pro) <=> AMP + Diphosphate + L-Prolyl-tRNA(Pro) (R03661, EC 6.1.1.15). Catalysed by prolyl-tRNA synthetase: proS (GFK87_00245).
  L-Serine => L-Seryl-tRNA(Ser). ATP + L-Serine + tRNA(Ser) <=> AMP + Diphosphate + L-Seryl-tRNA(Ser) (R03662, EC 6.1.1.11). Catalysed by seryl-tRNA synthetase: serS (GFK87_00231).
  L-Threonine => L-Threonyl-tRNA(Thr). ATP + L-Threonine + tRNA(Thr) <=> AMP + Diphosphate + L-Threonyl-tRNA(Thr) (R03663, EC 6.1.1.3). Catalysed by threonyl-tRNA synthetase: thrS (GFK87_00168).
  L-Tryptophan => L-Tryptophanyl-tRNA(Trp). ATP + L-Tryptophan + tRNA(Trp) <=> AMP + Diphosphate + L-Tryptophanyl-tRNA(Trp) (R03664, EC 6.1.1.2). Catalysed by tryptophanyl-tRNA synthetase: trpS (GFK87_00023).
  L-Valine => L-Valyl-tRNA(Val). ATP + L-Valine + tRNA(Val) <=> AMP + Diphosphate + L-Valyl-tRNA(Val) (R03665, EC 6.1.1.9). Catalysed by valyl-tRNA synthetase: valS (GFK87_00057).
  L-Aspartate => L-Aspartyl-tRNA(Asp). tRNA(Asp) + L-Aspartate + ATP <=> L-Aspartyl-tRNA(Asp) + Diphosphate + AMP (R05577, EC 6.1.1.12). Catalysed by aspartyl-tRNA synthetase: aspS (GFK87_00161).
  L-Glutamate => L-Glutamyl-tRNA(Glu). tRNA(Glu) + L-Glutamate + ATP <=> L-Glutamyl-tRNA(Glu) + Diphosphate + AMP (R05578, EC 6.1.1.17). Catalysed by glutamyl-tRNA synthetase: gltX (GFK87_00059).
  L-Serine => L-Seryl-tRNA(Sec). ATP + L-Serine + tRNA(Sec) <=> AMP + Diphosphate + L-Seryl-tRNA(Sec) (R08218, EC 6.1.1.11). Catalysed by seryl-tRNA synthetase: serS.

Other genes on the map:
  GFK87_00212: tRNA-Arg [K14219]
  GFK87_00222: tRNA-Glu [K14224]
  GFK87_00303: tRNA-Tyr [K14236]

Name of this pathway: Aminoacyl-tRNA biosynthesis - Candidatus Annandia pinicola
KEGG pathway apin00970
Class: Genetic Information Processing > Translation
